Organism: Oceanicoccus sagamiensis NBRC 107125, genome GCF_002117105.1 (Gammaproteobacteria); 14 of 15 orthologous groups of one pathway present.

- AccA, Acetyl-CoA carboxylase alpha subunit (COG0825; EC 6.4.1.2): BST96_RS13265 (WP_085759169.1, 316 aa)
  hydrogencarbonate + acetyl-CoA + ATP = malonyl-CoA + ADP + phosphate + H(+)
- AccB, Biotin carboxyl carrier protein (COG0511): BST96_RS05050 (WP_085757655.1, 156 aa), BST96_RS12325 (WP_085758999.1, 598 aa)
- AccC, Biotin carboxylase (COG0439; EC 6.3.4.14): BST96_RS05055 (WP_085757656.1, 447 aa)
  N(6)-biotinyl-L-lysyl-[protein] + hydrogencarbonate + ATP = N(6)-carboxybiotinyl-L-lysyl-[protein] + ADP + phosphate + H(+)
- AccD, Acetyl-CoA carboxylase beta subunit (COG0777; EC 6.4.1.2): BST96_RS18570 (WP_085760124.1, 287 aa)
  hydrogencarbonate + acetyl-CoA + ATP = malonyl-CoA + ADP + phosphate + H(+)
- FabD, Malonyl CoA-acyl carrier protein transacylase (COG0331; EC 2.3.1.39): BST96_RS16295 (WP_085759716.1, 309 aa)
  holo-[ACP] + malonyl-CoA = malonyl-[ACP] + CoA
- FabH, 3-oxoacyl-[acyl-carrier-protein] synthase III (COG0332; EC 2.3.1.41;EC 2.3.1.180): BST96_RS13615 (WP_085759231.1, 374 aa)
  a fatty acyl-[ACP] + malonyl-[ACP] + H(+) = a 3-oxoacyl-[ACP] + holo-[ACP] + CO2; malonyl-[ACP] + acetyl-CoA + H(+) = 3-oxobutanoyl-[ACP] + CO2 + CoA
- FabG, 3-oxoacyl-[acyl-carrier-protein] reductase (COG1028; EC 1.1.1.100): BST96_RS00520 (WP_085756818.1, 254 aa), BST96_RS00800 (WP_085756867.1, 285 aa), BST96_RS01310 (WP_085756952.1, 253 aa), BST96_RS01670 (WP_085757016.1, 294 aa), BST96_RS01740 (WP_169713863.1, 252 aa), BST96_RS02495 (WP_085757168.1, 256 aa), BST96_RS02580 (WP_085757185.1, 268 aa), BST96_RS02610 (WP_085757191.1, 268 aa), BST96_RS02625 (WP_206045387.1, 261 aa), BST96_RS03235 (WP_085757310.1, 254 aa), BST96_RS03540 (WP_085757369.1, 273 aa), BST96_RS04315 (WP_085757515.1, 250 aa), BST96_RS07415 (WP_085758089.1, 234 aa), BST96_RS07730 (WP_085758150.1, 269 aa), BST96_RS08280 (WP_085758251.1, 251 aa), BST96_RS08295 (WP_085758254.1, 251 aa), BST96_RS09255 (WP_085758435.1, 248 aa), BST96_RS10695 (WP_085758698.1, 258 aa), BST96_RS10995 (WP_085758753.1, 241 aa), BST96_RS12275 (WP_085758990.1, 225 aa), BST96_RS13375 (WP_085759189.1, 227 aa), BST96_RS13435 (WP_085759199.1, 253 aa), BST96_RS13575 (WP_085759223.1, 253 aa), BST96_RS13785 (WP_085759263.1, 252 aa), BST96_RS14230 (WP_085759347.1, 254 aa), BST96_RS14285 (WP_206045345.1, 245 aa), BST96_RS14565 (WP_085759410.1, 305 aa), BST96_RS14585 (WP_085759414.1, 257 aa), BST96_RS14775 (WP_085759444.1, 271 aa), BST96_RS14975 (WP_085759482.1, 251 aa), BST96_RS16010 (WP_085759665.1, 256 aa), BST96_RS16050 (WP_085759672.1, 271 aa), BST96_RS16300 (WP_085759717.1, 245 aa), BST96_RS16740 (WP_085759796.1, 256 aa), BST96_RS16855 (WP_085759818.1, 248 aa), BST96_RS16930 (WP_085759833.1, 258 aa), BST96_RS16960 (WP_085759839.1, 309 aa), BST96_RS16975 (WP_085759842.1, 253 aa), BST96_RS17120 (WP_085759867.1, 255 aa), BST96_RS17155 (WP_085759874.1, 279 aa), BST96_RS17200 (WP_085759882.1, 253 aa), BST96_RS17420 (WP_085759925.1, 299 aa), BST96_RS18230 (WP_085760066.1, 256 aa), BST96_RS18680 (WP_085760144.1, 260 aa)
  a (3R)-hydroxyacyl-[ACP] + NADP(+) = a 3-oxoacyl-[ACP] + NADPH + H(+)
- FabA, 3-hydroxymyristoyl/3-hydroxydecanoyl-[acyl carrier protein] dehydratase (COG0764; EC 4.2.1.59): BST96_RS10420 (WP_085760509.1, 174 aa), BST96_RS13240 (WP_085759164.1, 145 aa)
  a (3R)-hydroxyacyl-[ACP] = a (2E)-enoyl-[ACP] + H2O
- FabB, 3-oxoacyl-[acyl-carrier-protein] synthase (COG0304; EC 2.3.1.41): BST96_RS10415 (WP_085758644.1, 403 aa), BST96_RS16310 (WP_085759718.1, 413 aa), BST96_RS19390 (WP_085760273.1, 620 aa)
  a fatty acyl-[ACP] + malonyl-[ACP] + H(+) = a 3-oxoacyl-[ACP] + holo-[ACP] + CO2
- PaaJ, Acetyl-CoA acetyltransferase (COG0183; EC 2.3.1.9): BST96_RS02620 (WP_240554929.1, 526 aa), BST96_RS02695 (WP_085757206.1, 402 aa), BST96_RS02925 (WP_085757248.1, 397 aa), BST96_RS09065 (WP_085758398.1, 505 aa), BST96_RS14570 (WP_085759411.1, 393 aa), BST96_RS16075 (WP_240554823.1, 393 aa), BST96_RS16920 (WP_085759831.1, 380 aa), BST96_RS16945 (WP_085759836.1, 402 aa), BST96_RS18970 (WP_085760197.1, 393 aa), BST96_RS19115 (WP_276206921.1, 393 aa)
  2 acetyl-CoA = acetoacetyl-CoA + CoA
- FadB, 3-hydroxyacyl-CoA dehydrogenase (COG1250; EC 1.1.1.35): BST96_RS02690 (WP_085757205.1, 715 aa), BST96_RS14765 (WP_206045349.1, 415 aa), BST96_RS14970 (WP_169714015.1, 199 aa), BST96_RS16950 (WP_085759837.1, 713 aa), BST96_RS19110 (WP_085760223.1, 714 aa)
  a (3S)-3-hydroxyacyl-CoA + NAD(+) = a 3-oxoacyl-CoA + NADH + H(+)
- CaiD, Enoyl-CoA hydratase/carnithine racemase (COG1024; EC 4.2.1.17;EC 4.2.1.149): BST96_RS00470 (WP_085756808.1, 261 aa), BST96_RS02555 (WP_085757180.1, 783 aa), BST96_RS02635 (WP_085757195.1, 263 aa), BST96_RS02690 (WP_085757205.1, 715 aa), BST96_RS08245 (WP_085758245.1, 270 aa), BST96_RS14435 (WP_085759385.1, 257 aa), BST96_RS15825 (WP_085759633.1, 262 aa), BST96_RS16460 (WP_085759743.1, 277 aa), BST96_RS16480 (WP_157117994.1, 270 aa), BST96_RS16715 (WP_085759791.1, 258 aa), BST96_RS16720 (WP_085759792.1, 370 aa), BST96_RS16785 (WP_085759805.1, 260 aa), BST96_RS16860 (WP_085759819.1, 249 aa), BST96_RS16950 (WP_085759837.1, 713 aa), BST96_RS17185 (WP_085759879.1, 276 aa), BST96_RS17295 (WP_085759901.1, 262 aa), BST96_RS18235 (WP_085760067.1, 267 aa), BST96_RS19110 (WP_085760223.1, 714 aa), BST96_RS19360 (WP_085760604.1, 272 aa), BST96_RS20195 (WP_085760423.1, 260 aa)
  (1) a 4-saturated-(3S)-3-hydroxyacyl-CoA = a (3E)-enoyl-CoA + H2O. (2) a (3S)-3-hydroxyacyl-CoA = a (2E)-enoyl-CoA + H2O; (R)-carnitinyl-CoA = crotonobetainyl-CoA + H2O
- CaiA, Acyl-CoA dehydrogenase (COG1960; EC 1.3.99.-): BST96_RS00525 (WP_085756819.1, 402 aa), BST96_RS00580 (WP_085756826.1, 378 aa), BST96_RS02590 (WP_085757187.1, 392 aa), BST96_RS02830 (WP_206045390.1, 426 aa), BST96_RS04580 (WP_085757567.1, 425 aa), BST96_RS05570 (WP_085757748.1, 383 aa), BST96_RS08270 (WP_085758250.1, 382 aa), BST96_RS14240 (WP_085759349.1, 593 aa), BST96_RS14400 (WP_085759378.1, 404 aa), BST96_RS14410 (WP_085759380.1, 374 aa), BST96_RS14415 (WP_085759381.1, 400 aa), BST96_RS14580 (WP_085759413.1, 601 aa), BST96_RS16005 (WP_085759664.1, 433 aa), BST96_RS16710 (WP_085759790.1, 386 aa), BST96_RS16805 (WP_085759809.1, 377 aa), BST96_RS17190 (WP_085759880.1, 395 aa), BST96_RS17350 (WP_240554831.1, 410 aa), BST96_RS17620 (WP_085759962.1, 407 aa), BST96_RS19105 (WP_085760222.1, 596 aa), BST96_RS20035 (WP_085760393.1, 591 aa), BST96_RS20205 (WP_085760425.1, 389 aa)
- AcpP, Acyl carrier protein (COG0236): BST96_RS06360 (WP_169713928.1, 146 aa), BST96_RS16305 (WP_007226680.1, 78 aa)
Not found in this genome: FabI (COG0623)

Pathway or system: Fatty acids biosynthesis.
